One subsystem of EMBL GEMs Palleronia marisminoris CECT 7066, a genome-scale metabolic model of Palleronia marisminoris CECT 7066: 41 reactions and 35 genes.
The model file names no subsystems; reactions are grouped by the subsystem or pathway that their identifiers have in BiGG, VMH, KEGG or MetaCyc, so a group may be only a fragment of its pathway.

1. Acetylornithine deacetylase, EC 3.5.1.16
   N2-Acetyl-L-ornithine + H2O -> Acetate + Ornithine  (cytosol)
   Genes: WP_085852749.1

2. Ornithine carbamoyltransferase, EC 2.1.3.3
   Carbamoyl phosphate + Ornithine <-> L-Citrulline + H+ + Phosphate  (cytosol)
   Genes: WP_085852933.1

3. Argininosuccinate synthase, EC 6.3.4.5
   L-Aspartate + ATP + L-Citrulline -> AMP + N(omega)-(L-Arginino)succinate + H+ + Diphosphate  (cytosol)
   Genes: WP_085854277.1

4. Argininosuccinate lyase, EC 4.3.2.1
   N(omega)-(L-Arginino)succinate <-> L-Arginine + Fumarate  (cytosol)
   Genes: WP_085854108.1

5. Arginine succinyltransferase, EC 2.3.1.109
   L-Arginine + Succinyl-CoA -> CoA + H+ + N2-Succinyl-L-arginine  (cytosol)

6. Succinylarginine dihydrolase, EC 3.5.3.23
   2 H+ + 2 H2O + N2-Succinyl-L-arginine -> CO2 + 2 Ammonium + N2-Succinyl-L-ornithine  (cytosol)
   Genes: WP_085852934.1

7. Succinylornithine transaminase, EC 2.6.1.81
   2-Oxoglutarate + N2-Succinyl-L-ornithine -> L-Glutamate + N2-Succinyl-L-glutamate 5-semialdehyde  (cytosol)
   Genes: WP_085852934.1

8. N-acetylglutamate synthase, EC 2.3.1.1
   Acetyl-CoA + L-Glutamate -> N-Acetyl-L-glutamate + CoA + H+  (cytosol)
   Genes: WP_085854344.1

9. Acetylglutamate kinase, EC 2.7.2.8
   N-Acetyl-L-glutamate + ATP -> N-Acetyl-L-glutamyl 5-phosphate + ADP  (cytosol)
   Genes: WP_085854655.1

10. N-acetyl-g-glutamyl-phosphate reductase, EC 1.2.1.38
   N-Acetyl-L-glutamate 5-semialdehyde + NADP+ + Phosphate <-> N-Acetyl-L-glutamyl 5-phosphate + H+ + NADPH  (cytosol)

11. Acetylornithine transaminase, EC 2.6.1.11
   N2-Acetyl-L-ornithine + 2-Oxoglutarate <-> N-Acetyl-L-glutamate 5-semialdehyde + L-Glutamate  (cytosol)
   Genes: WP_085852934.1

12. N-acetylornithine deacetylase
   N-Acetyl-L-glutamate 5-semialdehyde + H2O -> Acetate + L-Glutamate 5-semialdehyde  (cytosol)
   Genes: WP_085852749.1

13. L-glutamate 5-semialdehyde dehydratase (spontaneous)
   L-Glutamate 5-semialdehyde -> 1-Pyrroline-5-carboxylate + H+ + H2O  (cytosol)
   Genes: none (spontaneous)

14. 1-pyrroline-5-carboxylate dehydrogenase, EC 1.5.1.12
   1-Pyrroline-5-carboxylate + 2 H2O + NAD+ -> L-Glutamate + H+ + NADH  (cytosol)
   Genes: WP_085852224.1 or WP_085852621.1

15. Glutamate 5-kinase, EC 2.7.2.11
   ATP + L-Glutamate -> ADP + L-Glutamate 5-phosphate  (cytosol)
   Genes: WP_085852089.1

16. Glutamate-5-semialdehyde dehydrogenase, EC 1.2.1.41
   L-Glutamate 5-phosphate + H+ + NADPH -> L-Glutamate 5-semialdehyde + NADP+ + Phosphate  (cytosol)
   Genes: WP_085852090.1

17. 2-keto-4-methylthiobutyrate transamination, EC 2.6.1.5, 2.6.1.57
   L-Glutamate + 2-keto-4-methylthiobutyrate -> 2-Oxoglutarate + L-Methionine  (cytosol)
   Genes: WP_085853312.1 or WP_085854383.1

18. 4-aminobutyrate transaminase, EC 2.6.1.19
   4-Aminobutanoate + 2-Oxoglutarate -> L-Glutamate + Succinic semialdehyde  (cytosol)
   Genes: WP_085852934.1

19. Gamma-hydroxybutyrate dehydrogenase (NADH), EC 1.1.1.61
   H+ + NADH + Succinic semialdehyde <-> Gamma-hydroxybutyrate + NAD+  (cytosol)
   Genes: WP_085855430.1

20. Succinate-semialdehyde dehydrogenase (NAD), EC 1.2.1.24
   H2O + NAD+ + Succinic semialdehyde -> 2 H+ + NADH + Succinate  (cytosol)
   Genes: WP_085852761.1 or WP_085853683.1 or WP_085855243.1 or WP_085855430.1

21. Succinate-semialdehyde dehydrogenase (NADP), EC 1.2.1.79
   H2O + NADP+ + Succinic semialdehyde -> 2 H+ + NADPH + Succinate  (cytosol)
   Genes: WP_085852761.1 or WP_085853683.1 or WP_085855243.1 or WP_085855379.1

22. Ornithine transaminase, EC 2.6.1.13
   2-Oxoglutarate + Ornithine -> L-Glutamate + L-Glutamate 5-semialdehyde  (cytosol)
   Genes: WP_085852934.1

23. Putrescine Transaminase, EC 2.6.1.82
   2-Oxoglutarate + Putrescine -> 4-Aminobutanal + L-Glutamate  (cytosol)

24. Aminobutyraldehyde dehydrogenase, EC 1.2.1.3
   4-Aminobutanal + H2O + NAD+ -> 4-Aminobutanoate + 2 H+ + NADH  (cytosol)
   Genes: WP_085854893.1

25. Pyrroline-5-carboxylate reductase, EC 1.5.1.2
   1-Pyrroline-5-carboxylate + 2 H+ + NADPH -> NADP+ + L-Proline  (cytosol)
   Genes: WP_085853689.1

26. Proline dehydrogenase, EC 1.5.99.8
   FAD + L-Proline -> 1-Pyrroline-5-carboxylate + FADH2 + H+  (cytosol)
   Genes: WP_085852621.1

27. Pyrroline-5-carboxylate reductase(nadh), EC 1.5.99.8
   1-Pyrroline-5-carboxylate + 2 H+ + NADH -> NAD+ + L-Proline  (cytosol)
   Genes: WP_085853689.1

28. Succinylglutamic semialdehyde dehydrogenase, EC 1.2.1.71
   H2O + NAD+ + N2-Succinyl-L-glutamate 5-semialdehyde -> 2 H+ + NADH + N2-Succinyl-L-glutamate  (cytosol)
   Genes: WP_085852201.1

29. Succinylglutamate desuccinylase, EC 3.5.1.96
   H2O + N2-Succinyl-L-glutamate -> L-Glutamate + Succinate  (cytosol)

30. Ornithine cyclodeaminase, EC 4.3.1.12
   Ornithine -> Ammonium + L-Proline  (cytosol)
   Genes: WP_085852733.1 or WP_085853967.1

31. Ornithine Decarboxylase, EC 4.1.1.17
   H+ + Ornithine -> CO2 + Putrescine  (cytosol)
   Genes: WP_085854900.1

32. Spermidine synthase, EC 2.5.1.16
   S-Adenosylmethioninamine + Putrescine -> 5-Methylthioadenosine + H+ + Spermidine  (cytosol)
   Genes: WP_085854886.1

33. 5  methylthioadenosine phosphorylase, EC 2.4.2.28
   5-Methylthioadenosine + Phosphate -> Adenine + 5-Methylthio-5-deoxy-D-ribose 1-phosphate  (cytosol)
   Genes: WP_085852946.1

34. 5-methylthioribose-1-phosphate isomerase, EC 5.3.1.23
   5-Methylthio-5-deoxy-D-ribose 1-phosphate <-> 5-Methylthio-5-deoxy-D-ribulose 1-phosphate  (cytosol)
   Genes: WP_085852438.1

35. 5-Methylthio-5-deoxy-D-ribulose 1-phosphate dehydratase, EC 4.2.1.109
   5-Methylthio-5-deoxy-D-ribulose 1-phosphate -> H2O + 2,3-diketo-5-methylthio-1-phosphopentane  (cytosol)

36. 2,3-diketo-5-methylthio-1-phosphopentane degradation reaction
   3 H2O + 2 NAD+ + 2,3-diketo-5-methylthio-1-phosphopentane -> Formate + 4 H+ + 2 NADH + Phosphate + 2-keto-4-methylthiobutyrate  (cytosol)

37. Glutathionylspermidine synthetase, EC 6.3.1.8, 6.3.1.9
   ATP + Reduced glutathione + Spermidine -> ADP + Glutathionylspermidine + H+ + Phosphate  (cytosol)
   Genes: WP_085853528.1

38. Glutathionylspermidine amidase, EC 3.5.1.-, 3.5.1.78
   Glutathionylspermidine + H2O -> Reduced glutathione + Spermidine  (cytosol)
   Genes: WP_085853528.1

39. Adenosylmethionine decarboxylase, EC 4.1.1.50
   S-Adenosyl-L-methionine + H+ -> S-Adenosylmethioninamine + CO2  (cytosol)
   Genes: WP_085854887.1

40. Aminopeptidase (pro-gly)
   H2O + L-Prolinylglycine -> Glycine + L-Proline  (cytosol)
   Genes: WP_085852401.1 or WP_085853880.1 or WP_085854807.1

41. Carbamoyl-phosphate synthase (glutamine-hydrolysing), EC 6.3.5.5
   2 ATP + L-Glutamine + H2O + Bicarbonate -> 2 ADP + Carbamoyl phosphate + L-Glutamate + 2 H+ + Phosphate  (cytosol)
   Genes: WP_085853665.1 or WP_085854623.1 or (WP_085852948.1 and WP_085854623.1) or (WP_085853665.1 and WP_085854623.1)

Subsystem: Arginine and proline metabolism